Organism: Vibrio agarilyticus. Proteins placed by automatic annotation (unreviewed entries).

Member: 3-deoxy-8-phosphooctulonate synthase (EC 2.5.1.55). Genes: kdsA (HGP28_01920, A0A7X8YFU3)
  D-arabinose 5-phosphate + phosphoenolpyruvate + H2O = 3-deoxy-alpha-D-manno-2-octulosonate-8-phosphate + phosphate [RHEA:14053]
Member: Kdo2-lipid IVA acyltransferase (EC 2.3.1.241). Genes: lpxL (HGP28_18465, A0A7X8YIQ9)
  an alpha-Kdo-(2->4)-alpha-Kdo-(2->6)-lipid IVA + a fatty acyl-[ACP] = an alpha-Kdo-(2->4)-alpha-Kdo-(2->6)-(acyl)-lipid IVA + holo-[ACP] [RHEA:69396]
Member: acyl-Kdo2-lipid IVA acyltransferase (EC 2.3.1.243). Genes: lpxM (HGP28_11675, A0A7X8TRL9)
  an alpha-Kdo-(2->4)-alpha-Kdo-(2->6)-(acyl)-lipid IVA + a fatty acyl-[ACP] = an alpha-Kdo-(2->4)-alpha-Kdo-(2->6)-lipid A + holo-[ACP] [RHEA:69400]

Pathway: lipopolysaccharide biosynthesis (bacterial outer membrane biogenesis) in Vibrio agarilyticus.
